# Protein export - Pseudovibrio sp. FO-BEG1
KEGG pathway psf03060
Organism: Pseudovibrio sp. FO-BEG1 (Prokaryotes > Bacteria > Alphaproteobacteria > Pseudovibrio)
The steps and any description are KEGG's general ones. This genome's genes are matched to them by orthology.
Class: Genetic Information Processing > Folding, sorting and degradation

## Genes
PSE_3859: SecY protein [K03076]
PSE_3894: SecE subunit of protein translocation complex [K03073]
PSE_3382: Preprotein translocase SecG subunit [K03075]
PSE_3231: SecD export membrane protein [K03072]
PSE_3230: bifunctional preprotein translocase subunit SecD/SecF [K03074]
PSE_3232: YajC [K03210]
PSE_1100: inner membrane protein translocase component YidC [K03217]
PSE_0024: preprotein translocase, SecA subunit [K03070; EC 7.4.2.8]
PSE_0578: Bacterial protein export chaperone SecB [K03071]
ffh (PSE_0288): Signal recognition particle protein [K03106; EC 3.6.5.4]
PSE_0536: signal recognition particle-docking protein FtsY [K03110]
PSE_3240: Twin-arginine translocation protein TatA/E [K03116]
PSE_3239: Twin-arginine translocation subgoup [K03117]
PSE_3238: Sec-independent protein translocase, TatC subunit [K03118]
lepB (PSE_3609): Signal peptidase I [K03100; EC 3.4.21.89]
lspA (PSE_1498): Lipoprotein signal peptidase [K03101; EC 3.4.23.36]
